# Citrate cycle (TCA cycle) - Sphingomonas daechungensis
KEGG pathway sdh00020
Organism: Sphingomonas daechungensis (Prokaryotes > Bacteria > Alphaproteobacteria > Sphingomonas)
Derived from the reference map by orthology, which does not show that the pathway is active here.
Only part of this genome's gene assignments is listed here.
Class: Metabolism > Carbohydrate metabolism

Pyruvate oxidation, pyruvate => acetyl-CoA (module M00307, complete in this genome)
1. Pyruvate + Thiamin diphosphate => 2-(alpha-Hydroxyethyl)thiamine diphosphate. Pyruvate + Thiamin diphosphate <=> 2-(alpha-Hydroxyethyl)thiamine diphosphate + CO2 (R00014, EC 1.2.4.1). Catalysed by pyruvate dehydrogenase E1 component subunit alpha: pdhA (H9L15_10845); pyruvate dehydrogenase E1 component subunit beta: H9L15_10840.
2. 2-(alpha-Hydroxyethyl)thiamine diphosphate + Enzyme N6-(lipoyl)lysine <=> [Dihydrolipoyllysine-residue acetyltransferase] S-acetyldihydrolipoyllysine + Thiamin diphosphate (R03270, EC 1.2.4.1). Catalysed by pyruvate dehydrogenase E1 component subunit alpha: pdhA; pyruvate dehydrogenase E1 component subunit beta: H9L15_10840.
3. [Dihydrolipoyllysine-residue acetyltransferase] S-acetyldihydrolipoyllysine <=> Acetyl-CoA + Enzyme N6-(dihydrolipoyl)lysine. Acetyl-CoA + Enzyme N6-(dihydrolipoyl)lysine <=> CoA + [Dihydrolipoyllysine-residue acetyltransferase] S-acetyldihydrolipoyllysine (R02569, EC 2.3.1.12). Catalysed by pyruvate dehydrogenase E2 component (dihydrolipoyllysine-residue acetyltransferase): H9L15_02615.
Alternative to steps 1-3: Pyruvate => Acetyl-CoA. Pyruvate + CoA + NAD+ <=> Acetyl-CoA + CO2 + NADH + H+ (R00209, EC 1.2.1.104). Catalysed by pyruvate dehydrogenase E1 component subunit alpha: pdhA; pyruvate dehydrogenase E1 component subunit beta: H9L15_10840; dihydrolipoyl dehydrogenase: lpdA (H9L15_02600); pyruvate dehydrogenase E2 component (dihydrolipoyllysine-residue acetyltransferase): H9L15_02615. Alternatively: 2 Reduced ferredoxin + Acetyl-CoA + CO2 + 2 H+ <=> 2 Oxidized ferredoxin + Pyruvate + CoA (R01196, EC 1.2.7.11). Catalysed by 2-oxoglutarate/2-oxoacid ferredoxin oxidoreductase subunit alpha: H9L15_01955; 2-oxoglutarate/2-oxoacid ferredoxin oxidoreductase subunit beta: H9L15_01950.
4. Enzyme N6-(dihydrolipoyl)lysine <=> Enzyme N6-(lipoyl)lysine. Enzyme N6-(dihydrolipoyl)lysine + NAD+ <=> Enzyme N6-(lipoyl)lysine + NADH + H+ (R07618, EC 1.8.1.4). Catalysed by dihydrolipoyl dehydrogenase: lpdA.

Citrate cycle (TCA cycle, Krebs cycle) (module M00009, partly present)
1. Acetyl-CoA + Oxaloacetate <=> Citrate. Reaction R00351.
2. Citrate <=> Isocitrate. Citrate <=> cis-Aconitate + H2O (R01325, EC 4.2.1.3). Catalysed by aconitate hydratase A / 2-methylisocitrate dehydratase: acnA (H9L15_04830). Then: Isocitrate <=> cis-Aconitate + H2O (R01900, EC 4.2.1.3). Catalysed by aconitate hydratase A / 2-methylisocitrate dehydratase: acnA. Alternatively: Citrate <=> Isocitrate (R01324, EC 4.2.1.3). Catalysed by aconitate hydratase A / 2-methylisocitrate dehydratase: acnA.
3. Isocitrate => 2-Oxoglutarate. Isocitrate + NADP+ <=> Oxalosuccinate + NADPH + H+ (R01899, EC 1.1.1.42). Catalysed by isocitrate dehydrogenase: H9L15_10305. Then: Oxalosuccinate <=> 2-Oxoglutarate + CO2 (R00268, EC 1.1.1.42). Catalysed by isocitrate dehydrogenase: H9L15_10305. Alternatively: Isocitrate + NADP+ <=> 2-Oxoglutarate + CO2 + NADPH + H+ (R00267, EC 1.1.1.42). Catalysed by isocitrate dehydrogenase: H9L15_10305.
4. 2-Oxoglutarate + Enzyme N6-(lipoyl)lysine => [Dihydrolipoyllysine-residue succinyltransferase] S-succinyldihydrolipoyllysine. Reaction R00621 then R03316 or R01700.
5. [Dihydrolipoyllysine-residue succinyltransferase] S-succinyldihydrolipoyllysine <=> Succinyl-CoA + Enzyme N6-(dihydrolipoyl)lysine. Succinyl-CoA + Enzyme N6-(dihydrolipoyl)lysine <=> CoA + [Dihydrolipoyllysine-residue succinyltransferase] S-succinyldihydrolipoyllysine (R02570, EC 2.3.1.61). Catalysed by 2-oxoglutarate dehydrogenase E2 component (dihydrolipoamide succinyltransferase): H9L15_12830.
6. Enzyme N6-(dihydrolipoyl)lysine <=> Enzyme N6-(lipoyl)lysine. Reaction R07618 (lpdA), as in step 4 of module M00307.
Alternative to steps 4-5: 2-Oxoglutarate <=> Succinyl-CoA. 2 Reduced ferredoxin + Succinyl-CoA + CO2 + 2 H+ <=> 2 Oxidized ferredoxin + 2-Oxoglutarate + CoA (R01197, EC 1.2.7.11, 1.2.7.3). Catalysed by 2-oxoglutarate/2-oxoacid ferredoxin oxidoreductase subunit alpha: H9L15_01955; 2-oxoglutarate/2-oxoacid ferredoxin oxidoreductase subunit beta: H9L15_01950.
7. Succinyl-CoA <=> Succinate. ATP + Succinate + CoA <=> ADP + Orthophosphate + Succinyl-CoA (R00405, EC 6.2.1.5). Catalysed by succinyl-CoA synthetase alpha subunit: sucD (H9L15_02710); succinyl-CoA synthetase beta subunit: sucC (H9L15_07135).
8. Succinate <=> Fumarate. Quinone + Succinate <=> Hydroquinone + Fumarate (R02164, EC 1.3.5.1). Catalysed by succinate dehydrogenase flavoprotein subunit: H9L15_04015; succinate dehydrogenase iron-sulfur subunit: H9L15_02790; succinate dehydrogenase cytochrome b subunit: sdhC (H9L15_04025); succinate dehydrogenase membrane anchor subunit: sdhD (H9L15_04020).
9. Fumarate <=> (S)-Malate. Reaction R01082.
10. (S)-Malate <=> Oxaloacetate. (S)-Malate + NAD+ <=> Oxaloacetate + NADH + H+ (R00342, EC 1.1.1.37). Catalysed by malate dehydrogenase: mdh (H9L15_02720).

Modules complete in this genome
Pyruvate oxidation, pyruvate => acetyl-CoA (M00307)
